Organism: Olea europaea
Source: MapMan bin assignment (PLAZA 5.0)

Ribulose-1,5-bisphosphat carboxylase/oxygenase (RuBisCo) activity (23):
Oeu000288.1, Oeu001480.1, Oeu006880.1, Oeu007425.1, Oeu007500.1, Oeu009486.1, Oeu010656.1, Oeu012019.1, Oeu016684.1, Oeu018469.1, Oeu021071.2, Oeu024266.1, Oeu029038.1, Oeu031349.1, Oeu031819.1, Oeu034804.1, Oeu034855.1, Oeu046116.1, Oeu053509.1, Oeu054581.1, Oeu056297.1, Oeu058030.1, Oeu060892.1

Phosphopentose epimerase (1):
Oeu052448.1

Phosphoribulokinase (2):
Oeu002044.1, Oeu061069.1

NADPH-dependent malate dehydrogenase (1):
Oeu035817.4

Phosphoglycerate kinase (1):
Oeu043720.1

Glyceraldehyde 3-phosphate dehydrogenase (2):
Oeu026112.1 Oeu062428.1

Triosephosphate isomerase (1):
Oeu020689.3

Fructose 1,6-bisphosphate aldolase (5):
Oeu020705.1, Oeu031394.1, Oeu046134.1, Oeu055634.1, Oeu059512.2

Fructose-1,6-bisphosphatase (4):
Oeu009907.1, Oeu018339.1, Oeu018343.1, Oeu044377.1

Transketolase (3):
Oeu031334.1, Oeu005799.2, Oeu055502.1

Sedoheptulose-1,7-bisphosphatase (2):
Oeu006655.1, Oeu038996.2

Ribose 5-phosphate isomerase (2):
Oeu027463.2, Oeu002659.5

MapMan bin: Photosynthesis > calvin cycle
Identifier: 1.2
Parent bin: Photosynthesis
Child terms with annotated genes: Photosynthesis > calvin cycle > ribulose-1,5-bisphosphat carboxylase/oxygenase (RuBisCo) activity (23); Photosynthesis > calvin cycle > phosphopentose epimerase (1); Photosynthesis > calvin cycle > phosphoribulokinase (2); Photosynthesis > calvin cycle > NADPH-dependent malate dehydrogenase (1); Photosynthesis > calvin cycle > phosphoglycerate kinase (1); Photosynthesis > calvin cycle > glyceraldehyde 3-phosphate dehydrogenase (2); Photosynthesis > calvin cycle > triosephosphate isomerase (1); Photosynthesis > calvin cycle > fructose 1,6-bisphosphate aldolase (5); Photosynthesis > calvin cycle > fructose-1,6-bisphosphatase (4); Photosynthesis > calvin cycle > transketolase (3); Photosynthesis > calvin cycle > sedoheptulose-1,7-bisphosphatase (2); Photosynthesis > calvin cycle > ribose 5-phosphate isomerase (2)
